Organism: Cecembia rubra. Proteins placed by automatic annotation (unreviewed entries).

Sub-pathway: D-ribose 5-phosphate from beta-D-ribopyranose
Step 2 of 2: ribokinase (EC 2.7.1.15). Genes: rbsK (CLV48_107178, A0A2P8E1V4)
  D-ribose + ATP = D-ribose 5-phosphate + ADP + H(+) [RHEA:13697]

Pathway: D-ribose degradation (carbohydrate metabolism) in Cecembia rubra.
